A KEGG organism pathway
Organism: Methylomonas paludis (Prokaryotes > Bacteria > other Gammaproteobacteria > Methylomonas)
Derived from the reference map by orthology, which does not show that the pathway is active here.

## Reactions
* D-Glucose 1-phosphate => dTDP-glucose. dTTP + D-Glucose 1-phosphate <=> Diphosphate + dTDP-glucose (R02328, EC 2.7.7.24). Catalysed by glucose-1-phosphate thymidylyltransferase: rfbA (KEF85_16140).
* dTDP-glucose => dTDP-4-oxo-6-deoxy-D-glucose. dTDP-glucose <=> dTDP-4-oxo-6-deoxy-D-glucose + H2O (R06513, EC 4.2.1.46). Catalysed by dTDP-glucose 4,6-dehydratase: rfbB (KEF85_16130).

This pathway is Acarbose and validamycin biosynthesis - Methylomonas paludis.
KEGG pathway mpad00525
Class: Metabolism > Biosynthesis of other secondary metabolites
